Organism: Gordonia namibiensis NBRC 108229. Proteins placed by automatic annotation (unreviewed entries).

Sub-pathway: AMP from IMP
Step 1 of 2: adenylosuccinate synthase (EC 6.3.4.4). Genes: purA (GONAM_33_00390, K6VZX8)
  IMP + L-aspartate + GTP = N(6)-(1,2-dicarboxyethyl)-AMP + GDP + phosphate + 2 H(+) [RHEA:15753]
Step 2 of 2: adenylosuccinate lyase (EC 4.3.2.2). Genes: purB (GONAM_22_00010, K6X4L5)
  N(6)-(1,2-dicarboxyethyl)-AMP = fumarate + AMP [RHEA:16853]
  (2S)-2-[5-amino-1-(5-phospho-beta-D-ribosyl)imidazole-4-carboxamido]succinate = 5-amino-1-(5-phospho-beta-D-ribosyl)imidazole-4-carboxamide + fumarate [RHEA:23920]

Pathway: AMP biosynthesis via de novo pathway (purine metabolism) in Gordonia namibiensis NBRC 108229.
